GMP biosynthesis in Psittacicella melopsittaci

Class: Purine metabolism. Proteins placed by automatic annotation (unreviewed entries).

Sub-pathway: GMP from XMP (L-Gln route)
Step 1 of 1: GMP synthase (glutamine-hydrolyzing) (EC 6.3.5.2). Genes: guaA (CJP74_07430, A0A3A1XZF8)
  XMP + L-glutamine + ATP + H2O = GMP + L-glutamate + AMP + diphosphate + 2 H(+) [RHEA:11680]
